D-xylose degradation in Colletotrichum incanum

Class: Carbohydrate metabolism. Proteins placed by automatic annotation (unreviewed entries).

Other members. Genes: CI238_01669 (A0A162PEX7)
